A KEGG organism pathway
Organism: Candidatus Nitricoxidivorans perseverans (Prokaryotes > Bacteria > Betaproteobacteria > Nitricoxidivorans)
Genes are placed on KEGG's reference pathway by orthology. The organism may not use every step.

[Genes]
OHM77_00305: TolC family protein [K12340]
OHM77_08075: TolC family outer membrane protein [K12340]
OHM77_00275: GspE/PulE family protein [K02454; EC 7.4.2.8]
secD (OHM77_06195): protein translocase subunit SecD [K03072]
secF (OHM77_06200): protein translocase subunit SecF [K03074]
secE (OHM77_11550): preprotein translocase subunit SecE [K03073]
secG (OHM77_13370): preprotein translocase subunit SecG [K03075]
secY (OHM77_11715): preprotein translocase subunit SecY [K03076]
yajC (OHM77_06190): preprotein translocase subunit YajC [K03210]
yidC (OHM77_09240): membrane protein insertase YidC [K03217]
secA (OHM77_12065): preprotein translocase subunit SecA [K03070; EC 7.4.2.8]
ftsY (OHM77_08570): signal recognition particle-docking protein FtsY [K03110]
secB (OHM77_10875): protein-export chaperone SecB [K03071]
ffh (OHM77_11090): signal recognition particle protein [K03106; EC 3.6.5.4]
tatA (OHM77_06715): Sec-independent protein translocase subunit TatA [K03116]
tatB (OHM77_06710): Sec-independent protein translocase protein TatB [K03117]
tatC (OHM77_06705): twin-arginine translocase subunit TatC [K03118]
mshL (OHM77_06820): pilus (MSHA type) biogenesis protein MshL [K12282]
OHM77_10915: type II secretion system GspH family protein [K10924]

The pathway described above: Bacterial secretion system - Candidatus Nitricoxidivorans perseverans
KEGG pathway npv03070
Class: Environmental Information Processing > Membrane transport
